D-alanine biosynthesis in Vibrio azureus NBRC 104587

Class: Amino-acid biosynthesis. Proteins placed by automatic annotation (unreviewed entries).

Sub-pathway: D-alanine from L-alanine
Step 1 of 1: alanine racemase (EC 5.1.1.1). Genes: alr (VAZ01S_057_00130, U3CFA2)
  L-alanine = D-alanine [RHEA:20249]
